A KEGG organism pathway
Organism: Haloarcula marismortui ATCC 33800 (Prokaryotes > Archaea > Methanobacteriota > Haloarcula)
Derived from the reference map by orthology, which does not show that the pathway is active here.

Reaction sequence 1 (genes listed for only part of it):
(1) D-Mannose => D-Mannose 6-phosphate. Reaction R01326. No gene is listed for this step.
(2) D-Mannose 6-phosphate <=> D-Mannose 1-phosphate (R01818, EC 5.4.2.8). Catalysed by phosphomannomutase / phosphoglucomutase: glmM (KDQ40_14500).
(3) D-Mannose 1-phosphate => GDP-mannose. GTP + D-Mannose 1-phosphate <=> Diphosphate + GDP-mannose (R00885, EC 2.7.7.13). Catalysed by mannose-1-phosphate guanylyltransferase: KDQ40_13545.

Further reactions:
* D-Fructose 1,6-bisphosphate => D-Fructose 6-phosphate. D-Fructose 1,6-bisphosphate + H2O <=> D-Fructose 6-phosphate + Orthophosphate (R00762, EC 3.1.3.11). Catalysed by fructose-1,6-bisphosphatase I: KDQ40_04735, KDQ40_06385.
* D-Fructose 1,6-bisphosphate <=> D-Glyceraldehyde 3-phosphate. D-Fructose 1,6-bisphosphate <=> Glycerone phosphate + D-Glyceraldehyde 3-phosphate (R01068, EC 4.1.2.13). Catalysed by fructose-bisphosphate aldolase, class I: KDQ40_08090; fructose-bisphosphate aldolase / 2-amino-3,7-dideoxy-D-threo-hept-6-ulosonate synthase: KDQ40_01440.
* D-Glyceraldehyde 3-phosphate <=> Glycerone phosphate (R01015, EC 5.3.1.1). Catalysed by triosephosphate isomerase (TIM): tpiA (KDQ40_07950).
* D-Fructose => D-Fructose 1-phosphate. ATP + D-Fructose <=> ADP + D-Fructose 1-phosphate (R00866, EC 2.7.1.3). Catalysed by ketohexokinase: KDQ40_08095.
* D-Fructose 1-phosphate <=> Glycerone phosphate + D-Glyceraldehyde (R02568, EC 4.1.2.13). Catalysed by fructose-bisphosphate aldolase, class I: KDQ40_08090; fructose-bisphosphate aldolase / 2-amino-3,7-dideoxy-D-threo-hept-6-ulosonate synthase: KDQ40_01440.
* D-Fructose 1-phosphate => D-Fructose 1,6-bisphosphate. ATP + D-Fructose 1-phosphate <=> ADP + D-Fructose 1,6-bisphosphate (R13203, EC 2.7.1.56). Catalysed by 1-phosphofructokinase: pfkB (KDQ40_08100).
* D-Fructose => D-Fructose 1-phosphate. Protein N(pi)-phospho-L-histidine + D-Fructose <=> Protein histidine + D-Fructose 1-phosphate (R03232, EC 2.7.1.202). Catalysed by fructose PTS system EIIA component: KDQ40_19405; fructose PTS system EIIB component: KDQ40_19390; fructose PTS system EIIBC or EIIC component: KDQ40_19410.
* L-Rhamnulose => L-Rhamnulose 1-phosphate. ATP + L-Rhamnulose <=> ADP + L-Rhamnulose 1-phosphate (R03014, EC 2.7.1.5). Catalysed by rhamnulokinase: KDQ40_19320.
* D-Sorbitol <=> D-Fructose. D-Sorbitol + NAD+ <=> D-Fructose + NADH + H+ (R00875, EC 1.1.1.14). Catalysed by L-iditol 2-dehydrogenase: KDQ40_19305, KDQ40_19350.

The pathway described above: Fructose and mannose metabolism - Haloarcula marismortui ATCC 33800
KEGG pathway hsin00051
Class: Metabolism > Carbohydrate metabolism
